Thiamine diphosphate biosynthesis in Mucor plumbeus

Class: Cofactor biosynthesis. Proteins placed by automatic annotation (unreviewed entries).

Sub-pathway: thiamine diphosphate from thiamine
Step 1 of 1: thiamine diphosphokinase (EC 2.7.6.2). Genes: INT46_004059 (A0A8H7QNT9)
  thiamine + ATP = thiamine diphosphate + AMP + H(+) [RHEA:11576]

Sub-pathway: thiamine phosphate from 4-amino-2-methyl-5-diphosphomethylpyrimidine and 4-methyl-5-(2-phosphoethyl)-thiazole
Step 1 of 1: thiamine phosphate synthase (EC 2.5.1.3); hydroxyethylthiazole kinase (EC 2.7.1.50). Genes: INT46_009414 (A0A8H7RAV0)
  4-methyl-5-(2-phosphooxyethyl)-thiazole + 4-amino-2-methyl-5-(diphosphooxymethyl)pyrimidine + H(+) = thiamine phosphate + diphosphate [RHEA:22328]
  2-(2-carboxy-4-methylthiazol-5-yl)ethyl phosphate + 4-amino-2-methyl-5-(diphosphooxymethyl)pyrimidine + 2 H(+) = thiamine phosphate + CO2 + diphosphate [RHEA:47848]
  2-[(2R,5Z)-2-carboxy-4-methylthiazol-5(2H)-ylidene]ethyl phosphate + 4-amino-2-methyl-5-(diphosphooxymethyl)pyrimidine + 2 H(+) = thiamine phosphate + CO2 + diphosphate [RHEA:47844]
  5-(2-hydroxyethyl)-4-methylthiazole + ATP = 4-methyl-5-(2-phosphooxyethyl)-thiazole + ADP + H(+) [RHEA:24212]

Not placed at a step:
Member. Genes: INT46_003280 (A0A8H7QY83)
  N(6)-(pyridoxal phosphate)-L-lysyl-[4-amino-5-hydroxymethyl-2-methylpyrimidine phosphate synthase] + L-histidyl-[4-amino-5-hydroxymethyl-2-methylpyrimidine phosphate synthase] + 2 Fe(3+) + 4 H2O = L-lysyl-[4-amino-5-hydroxymethyl-2-methylpyrimidine phosphate synthase] + (2S)-2-amino-5-hydroxy-4-oxopentanoyl-[4-amino-5-hydroxymethyl-2-methylpyrimidine phosphate synthase] + 4-amino-2-methyl-5-(phosphooxymethyl)pyrimidine + 3-oxopropanoate + 2 Fe(2+) + 2 H(+) [RHEA:65756]
